TCA cycle, glyoxylate bypass in Phreatobacter cathodiphilus S-12

Genome GCF_003008515.1 (Alphaproteobacteria); 1 of 2 orthologous groups present.

- AceB, Malate synthase (COG2225; EC 2.3.3.9): C6569_RS21415 (WP_106750767.1, 528 aa)
  glyoxylate + acetyl-CoA + H2O = (S)-malate + CoA + H(+)
Not found in this genome: AceA (COG2224)
